D-tagatose 6-phosphate degradation in Aliivibrio fischeri ES114

Class: Carbohydrate metabolism. Proteins placed by automatic annotation (unreviewed entries).

Other members. Genes: kbaZ (VF_A1005, Q5DYS1), kbaY (VF_A0989, Q5DYT7)
